Organism: Eucalyptus grandis
Source: MapMan bin assignment (PLAZA 5.0)

Genes assigned to this bin (2):
- LOC104437422 (pentatricopeptide repeat-containing protein At2g18940, chloroplastic)
- LOC104418675 (pentatricopeptide repeat-containing protein At5g02860)

MapMan bin: RNA processing > organelle machinery > post-transcriptional gene expression regulation > plastidial mRNA processing factor (PPR10)
Identifier: 16.11.5.3
Parent bin: RNA processing > organelle machinery > post-transcriptional gene expression regulation
